Organism: Prasinoderma coloniale
Source: MapMan bin assignment (PLAZA 5.0)

Protein factor (1):
PRCOL_00002179

Protein factor (1):
PRCOL_00004125

MapMan bin: DNA damage response > homologous recombination repair (HR) > single-strand annealing (SSA) pathway
Identifier: 14.3.8
Parent bin: DNA damage response > homologous recombination repair (HR)
Child terms with annotated genes: DNA damage response > homologous recombination repair (HR) > single-strand annealing (SSA) pathway > protein factor (RAD51B) (1); DNA damage response > homologous recombination repair (HR) > single-strand annealing (SSA) pathway > protein factor (RAD51D) (1)
